EMBL GEMs Anaerovirgula multivorans SCA: Pyrimidine metabolism
Organism: Anaerovirgula multivorans SCA
4 reactions and 4 genes.
The model file names no subsystems; reactions are grouped by the subsystem or pathway that their identifiers have in BiGG, VMH, KEGG or MetaCyc, so a group may be only a fragment of its pathway.

- DCMP + H+ + H2O <-> DUMP + Ammonium in the cytosol. DCMP deaminase (EC 3.5.4.12), encoded by WP_089283737.1.
- Cytosine + Alpha-D-Ribose 1-phosphate -> Cytidine + Phosphate in the cytosol. Pyrimidine-nucleoside phosphorylase (cytosine) (EC 2.4.2.2), encoded by WP_089280936.1.
- Cytidine + ITP -> CMP + H+ + IDP in the cytosol. ITP:cytidine 5'-phosphotransferase (EC 2.7.1.48), encoded by WP_089280815.1.
- ITP + Uridine -> H+ + IDP + UMP in the cytosol. Uridine kinase (ITP:Uridine) (EC 2.7.1.48), encoded by WP_089280815.1 or WP_089284065.1.

Genes: WP_089283737.1, WP_089280815.1, WP_089280936.1, WP_089284065.1